# Phytohormone action > strigolactone > biosynthesis > monooxygenase (MAX1)

Organism: Spirodela polyrhiza
Source: MapMan bin assignment (PLAZA 5.0)

Genes assigned to this bin (2):
- Spipo14G0012400
- Spipo8G0037700

Identifier: 11.9.1.4
Parent bin: Phytohormone action > strigolactone > biosynthesis
